# Polyketide sugar unit biosynthesis - Lonsdalea britannica
KEGG pathway lbq00523
Organism: Lonsdalea britannica (Prokaryotes > Bacteria > Enterobacteria > Lonsdalea)
Genes are placed on KEGG's reference pathway by orthology. The organism may not use every step.
Class: Metabolism > Metabolism of terpenoids and polyketides

dTDP-L-Rha biosynthesis, Glc-1P => dTDP-L-Rha (module M00793, complete in this genome)
Step 1: D-Glucose 1-phosphate => dTDP-glucose. dTTP + D-Glucose 1-phosphate <=> Diphosphate + dTDP-glucose (R02328, EC 2.7.7.24). Catalysed by glucose-1-phosphate thymidylyltransferase: rfbA (CKQ53_08275).
Step 2: dTDP-glucose => dTDP-4-oxo-6-deoxy-D-glucose. dTDP-glucose <=> dTDP-4-oxo-6-deoxy-D-glucose + H2O (R06513, EC 4.2.1.46). Catalysed by dTDP-glucose 4,6-dehydratase: rfbB (CKQ53_08270).
Step 3: dTDP-4-oxo-6-deoxy-D-glucose <=> dTDP-4-dehydro-beta-L-rhamnose (R06514, EC 5.1.3.13). Catalysed by dTDP-4-dehydrorhamnose 3,5-epimerase: rfbC (CKQ53_08285).
Step 4: dTDP-4-dehydro-beta-L-rhamnose => dTDP-L-rhamnose. dTDP-L-rhamnose + NADP+ <=> dTDP-4-dehydro-beta-L-rhamnose + NADPH + H+ (R02777, EC 1.1.1.133). Catalysed by dTDP-4-dehydrorhamnose reductase: rfbD (CKQ53_08280).

Modules complete in this genome
  dTDP-L-Rha biosynthesis, Glc-1P => dTDP-L-Rha (M00793)
